A KEGG organism pathway
Organism: Microbacterium terricola (Prokaryotes > Bacteria > Actinomycetota > Microbacterium)
Genes are placed on KEGG's reference pathway by orthology. The organism may not use every step.
Only part of this genome's gene assignments is listed here.

[Reactions]
- L-Tyrosine => L-Tyrosyl-tRNA(Tyr). ATP + L-Tyrosine + tRNA(Tyr) <=> AMP + Diphosphate + L-Tyrosyl-tRNA(Tyr) (R02918, EC 6.1.1.1). Catalysed by tyrosyl-tRNA synthetase: tyrS (OAU46_09790).
- L-Alanine => L-Alanyl-tRNA. ATP + L-Alanine + tRNA(Ala) <=> AMP + Diphosphate + L-Alanyl-tRNA (R03038, EC 6.1.1.7). Catalysed by alanyl-tRNA synthetase: alaS (OAU46_08285).
- L-Arginine => L-Arginyl-tRNA(Arg). ATP + L-Arginine + tRNA(Arg) <=> AMP + Diphosphate + L-Arginyl-tRNA(Arg) (R03646, EC 6.1.1.19). Catalysed by arginyl-tRNA synthetase: OAU46_10585.
- L-Asparaginyl-tRNA(Asn) => L-Aspartyl-tRNA(Asn). L-Asparaginyl-tRNA(Asn) + L-Glutamate + Orthophosphate + ADP <=> L-Aspartyl-tRNA(Asn) + L-Glutamine + ATP + H2O (R04212, EC 6.3.5.6). Catalysed by aspartyl-tRNA(Asn)/glutamyl-tRNA(Gln) amidotransferase subunit A: gatA (OAU46_07225); aspartyl-tRNA(Asn)/glutamyl-tRNA(Gln) amidotransferase subunit B: gatB (OAU46_07230); aspartyl-tRNA(Asn)/glutamyl-tRNA(Gln) amidotransferase subunit C: gatC (OAU46_07220).
- L-Cysteine => L-Cysteinyl-tRNA(Cys). ATP + L-Cysteine + tRNA(Cys) <=> AMP + Diphosphate + L-Cysteinyl-tRNA(Cys) (R03650, EC 6.1.1.16). Catalysed by cysteinyl-tRNA synthetase: cysS (OAU46_04580).
- Glutaminyl-tRNA => L-Glutamyl-tRNA(Gln). Glutaminyl-tRNA + L-Glutamate + Orthophosphate + ADP <=> L-Glutamyl-tRNA(Gln) + L-Glutamine + ATP + H2O (R03905, EC 6.3.5.7). Catalysed by aspartyl-tRNA(Asn)/glutamyl-tRNA(Gln) amidotransferase subunit A: gatA; aspartyl-tRNA(Asn)/glutamyl-tRNA(Gln) amidotransferase subunit B: gatB; aspartyl-tRNA(Asn)/glutamyl-tRNA(Gln) amidotransferase subunit C: gatC.
- Glycine => Glycyl-tRNA(Gly). ATP + Glycine + tRNA(Gly) <=> AMP + Diphosphate + Glycyl-tRNA(Gly) (R03654, EC 6.1.1.14). Catalysed by glycyl-tRNA synthetase: OAU46_00490.
- L-Histidine => L-Histidyl-tRNA(His). ATP + L-Histidine + tRNA(His) <=> AMP + Diphosphate + L-Histidyl-tRNA(His) (R03655, EC 6.1.1.21). Catalysed by histidyl-tRNA synthetase: OAU46_05735.
- L-Isoleucine => L-Isoleucyl-tRNA(Ile). ATP + L-Isoleucine + tRNA(Ile) <=> AMP + Diphosphate + L-Isoleucyl-tRNA(Ile) (R03656, EC 6.1.1.5). Catalysed by isoleucyl-tRNA synthetase: ileS (OAU46_07490).
- L-Leucine => L-Leucyl-tRNA. ATP + L-Leucine + tRNA(Leu) <=> AMP + Diphosphate + L-Leucyl-tRNA (R03657, EC 6.1.1.4). Catalysed by leucyl-tRNA synthetase: leuS (OAU46_07615).
- L-Lysine => L-Lysyl-tRNA. ATP + L-Lysine + tRNA(Lys) <=> AMP + Diphosphate + L-Lysyl-tRNA (R03658, EC 6.1.1.6). Catalysed by lysyl-tRNA synthetase, class II: lysS (OAU46_13520).
- L-Methionine => L-Methionyl-tRNA. ATP + L-Methionine + tRNA(Met) <=> AMP + Diphosphate + L-Methionyl-tRNA (R03659, EC 6.1.1.10). Catalysed by methionyl-tRNA synthetase: metG (OAU46_05525).
- L-Methionyl-tRNA + 10-Formyltetrahydrofolate <=> Tetrahydrofolate + N-Formylmethionyl-tRNA (R03940, EC 2.1.2.9). Catalysed by methionyl-tRNA formyltransferase: fmt (OAU46_08440).
- L-Phenylalanine => L-Phenylalanyl-tRNA(Phe). ATP + L-Phenylalanine + tRNA(Phe) <=> AMP + Diphosphate + L-Phenylalanyl-tRNA(Phe) (R03660, EC 6.1.1.20). Catalysed by phenylalanyl-tRNA synthetase alpha chain: pheS (OAU46_09855); phenylalanyl-tRNA synthetase beta chain: pheT (OAU46_09850).
- L-Proline => L-Prolyl-tRNA(Pro). ATP + L-Proline + tRNA(Pro) <=> AMP + Diphosphate + L-Prolyl-tRNA(Pro) (R03661, EC 6.1.1.15). Catalysed by prolyl-tRNA synthetase: OAU46_10330.
- L-Serine => L-Seryl-tRNA(Ser). ATP + L-Serine + tRNA(Ser) <=> AMP + Diphosphate + L-Seryl-tRNA(Ser) (R03662, EC 6.1.1.11). Catalysed by seryl-tRNA synthetase: serS (OAU46_01195).
- L-Threonine => L-Threonyl-tRNA(Thr). ATP + L-Threonine + tRNA(Thr) <=> AMP + Diphosphate + L-Threonyl-tRNA(Thr) (R03663, EC 6.1.1.3). Catalysed by threonyl-tRNA synthetase: thrS (OAU46_08170).
- L-Tryptophan => L-Tryptophanyl-tRNA(Trp). ATP + L-Tryptophan + tRNA(Trp) <=> AMP + Diphosphate + L-Tryptophanyl-tRNA(Trp) (R03664, EC 6.1.1.2). Catalysed by tryptophanyl-tRNA synthetase: trpS (OAU46_11410).
- L-Valine => L-Valyl-tRNA(Val). ATP + L-Valine + tRNA(Val) <=> AMP + Diphosphate + L-Valyl-tRNA(Val) (R03665, EC 6.1.1.9). Catalysed by valyl-tRNA synthetase: valS (OAU46_07455).
- L-Glutamate => L-Glutamyl-tRNA(Glu). tRNA(Glu) + L-Glutamate + ATP <=> L-Glutamyl-tRNA(Glu) + Diphosphate + AMP (R05578, EC 6.1.1.17). Catalysed by glutamyl-tRNA synthetase: gltX (OAU46_06735).
- L-Serine => L-Seryl-tRNA(Sec). ATP + L-Serine + tRNA(Sec) <=> AMP + Diphosphate + L-Seryl-tRNA(Sec) (R08218, EC 6.1.1.11). Catalysed by seryl-tRNA synthetase: serS.

[Other genes on the map]
- OAU46_13620: tRNA-Asp [K14221]
- OAU46_06740: tRNA-Gln [K14223]
- OAU46_13615: tRNA-Glu [K14224]

This pathway is Aminoacyl-tRNA biosynthesis - Microbacterium terricola.
KEGG pathway mtec00970
Class: Genetic Information Processing > Translation
